MapMan bin: Amino acid metabolism > biosynthesis > glutamate family > glutamate-derived amino acids > proline
Species: Tarenaya hassleriana
Database: MapMan bin assignment (PLAZA 5.0)
Identifier: 4.1.1.1.4
Parent bin: Amino acid metabolism > biosynthesis > glutamate family > glutamate-derived amino acids
Child terms with annotated genes: Amino acid metabolism > biosynthesis > glutamate family > glutamate-derived amino acids > proline > main pathway (3); Amino acid metabolism > biosynthesis > glutamate family > glutamate-derived amino acids > proline > alternative pathway (1)

Amino acid metabolism > biosynthesis > glutamate family > glutamate-derived amino acids > proline > main pathway (3):
THA.LOC104824302 THA.LOC104816595 THA.LOC104810068

Amino acid metabolism > biosynthesis > glutamate family > glutamate-derived amino acids > proline > alternative pathway (1):
THA.LOC104798396
